MapMan bin: Cell cycle organisation > organellar DNA replication > DNA primase and helicase (TWINKLE)
Species: Quercus lobata
Database: MapMan bin assignment (PLAZA 5.0)
Identifier: 13.5.2
Parent bin: Cell cycle organisation > organellar DNA replication

Genes assigned to this bin (1):
- QL03p057306
